Organism: Zea mays
Source: MapMan bin assignment (MapMan store resource 537)

Genes assigned to this bin (13):
LOC100281772, LOC103650045, LOC541978, LOC103643145, LOC103636686, LOC100191783, LOC100273965, LOC100280090, LOC100284468, LOC103650434, LOC103650238, LOC100216807, LOC100192005

MapMan bin: Solute transport > carrier-mediated transport > MFS superfamily > DHA-1 family > metal chelator transporter (ZIF/TOM)
Identifier: 24.2.2.2.1
Parent bin: Solute transport > carrier-mediated transport > MFS superfamily > DHA-1 family
